Fatty acid activation in Bacillus aurantiacus DSM 18675
Subsystem of EMBL GEMs Bacillus aurantiacus DSM 18675, a genome-scale metabolic model of Bacillus aurantiacus DSM 18675. It holds 3 reactions and 3 genes.
The model file names no subsystems; reactions are grouped by the subsystem or pathway that their identifiers have in BiGG, VMH, KEGG or MetaCyc, so a group may be only a fragment of its pathway.

1. Fatty acid  CoA ligase  hexadecanoate, EC 6.2.1.3
   ATP + CoA + Hexadecanoate (n-C16:0) → AMP + Palmitoyl-CoA (n-C16:0CoA) + Diphosphate  (cytosol)
   Genes: WP_026690596.1 or WP_035185931.1 or WP_035187363.1

2. Fatty acid  CoA ligase  hexadecenoate
   ATP + CoA + Hexadecenoate (n-C16:1) → AMP + Hexadecenoyl-CoA (n-C16:1CoA) + Diphosphate  (cytosol)
   Genes: WP_026690596.1 or WP_035185931.1 or WP_035187363.1

3. Fatty acid  CoA ligase  octadecenoate
   ATP + CoA + Octadecenoate (n-C18:1) → AMP + Octadecenoyl-CoA (n-C18:1CoA) + Diphosphate  (cytosol)
   Genes: WP_026690596.1 or WP_035185931.1 or WP_035187363.1